Pathway: Valine, leucine and isoleucine degradation - Virgibacillus necropolis
KEGG pathway vne00280
Organism: Virgibacillus necropolis (Prokaryotes > Bacteria > Bacilli > Virgibacillus)
Derived from the reference map by orthology, which does not show that the pathway is active here.
Class: Metabolism > Amino acid metabolism

Leucine degradation, leucine => acetoacetate + acetyl-CoA (module M00036, partly present)
Step 1: L-Leucine <=> 4-Methyl-2-oxopentanoate. L-Leucine + 2-Oxoglutarate <=> 4-Methyl-2-oxopentanoate + L-Glutamate (R01090, EC 2.6.1.42). Catalysed by branched-chain amino acid aminotransferase: CFK40_13935.
Step 2: 4-Methyl-2-oxopentanoate + Enzyme N6-(lipoyl)lysine => [Dihydrolipoyllysine-residue (2-methylpropanoyl)transferase] S-(3-methylbutanoyl)dihydrolipoyllysine. 4-Methyl-2-oxopentanoate + Thiamin diphosphate <=> 3-Methyl-1-hydroxybutyl-ThPP + CO2 (R07601, EC 1.2.4.4). Catalysed by 2-oxoisovalerate dehydrogenase E1 component subunit alpha: CFK40_10015; 2-oxoisovalerate dehydrogenase E1 component subunit beta: CFK40_10020. Then: 3-Methyl-1-hydroxybutyl-ThPP + Enzyme N6-(lipoyl)lysine <=> [Dihydrolipoyllysine-residue (2-methylpropanoyl)transferase] S-(3-methylbutanoyl)dihydrolipoyllysine + Thiamin diphosphate (R07602, EC 1.2.4.4). Catalysed by 2-oxoisovalerate dehydrogenase E1 component subunit alpha: CFK40_10015; 2-oxoisovalerate dehydrogenase E1 component subunit beta: CFK40_10020.
Step 3: [Dihydrolipoyllysine-residue (2-methylpropanoyl)transferase] S-(3-methylbutanoyl)dihydrolipoyllysine => 3-Methylbutanoyl-CoA + Enzyme N6-(dihydrolipoyl)lysine. 3-Methylbutanoyl-CoA + Enzyme N6-(dihydrolipoyl)lysine <=> CoA + [Dihydrolipoyllysine-residue (2-methylpropanoyl)transferase] S-(3-methylbutanoyl)dihydrolipoyllysine (R04097, EC 2.3.1.168). Catalysed by 2-oxoisovalerate dehydrogenase E2 component (dihydrolipoyl transacylase): CFK40_10025.
Step 4: Enzyme N6-(dihydrolipoyl)lysine => Enzyme N6-(lipoyl)lysine. Enzyme N6-(dihydrolipoyl)lysine + NAD+ <=> Enzyme N6-(lipoyl)lysine + NADH + H+ (R07618, EC 1.8.1.4). Catalysed by dihydrolipoyl dehydrogenase: lpdA (CFK40_04835), lpdA (CFK40_10010), lpdA (CFK40_13210).
Step 5: From the product of step 3: 3-Methylbutanoyl-CoA => 3-Methylcrotonyl-CoA. 3-Methylbutanoyl-CoA + FAD <=> 3-Methylcrotonyl-CoA + FADH2 (R04095, EC 1.3.8.7). Catalysed by acyl-CoA dehydrogenase: CFK40_15010, CFK40_17780.
Step 6: 3-Methylcrotonyl-CoA => 3-Methylglutaconyl-CoA. Reaction R04138. No gene is listed for this step.
Step 7: 3-Methylglutaconyl-CoA <=> (S)-3-Hydroxy-3-methylglutaryl-CoA. Reaction R02085. No gene is listed for this step.
Step 8: (S)-3-Hydroxy-3-methylglutaryl-CoA => Acetoacetate. (S)-3-Hydroxy-3-methylglutaryl-CoA <=> Acetyl-CoA + Acetoacetate (R01360, EC 4.1.3.4). Catalysed by hydroxymethylglutaryl-CoA lyase: CFK40_05495, CFK40_11540.

Further reactions
Propanoyl-CoA => (S)-Methylmalonyl-CoA. ATP + Propanoyl-CoA + HCO3- <=> ADP + Orthophosphate + (S)-Methylmalonyl-CoA (R01859, EC 6.4.1.3). Catalysed by propionyl-CoA carboxylase beta subunit: CFK40_10050.
(R)-Methylmalonyl-CoA <=> Succinyl-CoA (R00833, EC 5.4.99.2). Catalysed by methylmalonyl-CoA mutase, N-terminal domain: CFK40_10040; methylmalonyl-CoA mutase, C-terminal domain: mce (CFK40_10045).
L-Leucine <=> 4-Methyl-2-oxopentanoate. L-Leucine + H2O + NAD+ <=> 4-Methyl-2-oxopentanoate + Ammonia + NADH + H+ (R01088, EC 1.4.1.9). Catalysed by leucine dehydrogenase: CFK40_10000.
3-Methyl-2-oxobutanoic acid + Thiamin diphosphate => 2-Methyl-1-hydroxypropyl-ThPP. 3-Methyl-2-oxobutanoic acid + Thiamin diphosphate <=> 2-Methyl-1-hydroxypropyl-ThPP + CO2 (R07599, EC 1.2.4.4). Catalysed by 2-oxoisovalerate dehydrogenase E1 component subunit alpha: CFK40_10015; 2-oxoisovalerate dehydrogenase E1 component subunit beta: CFK40_10020.
2-Methyl-1-hydroxypropyl-ThPP + Enzyme N6-(lipoyl)lysine <=> [Dihydrolipoyllysine-residue (2-methylpropanoyl)transferase] S-(2-methylpropanoyl)dihydrolipoyllysine + Thiamin diphosphate (R07600, EC 1.2.4.4). Catalysed by 2-oxoisovalerate dehydrogenase E1 component subunit alpha: CFK40_10015; 2-oxoisovalerate dehydrogenase E1 component subunit beta: CFK40_10020.
(S)-3-Methyl-2-oxopentanoic acid + Thiamin diphosphate => 2-Methyl-1-hydroxybutyl-ThPP. (S)-3-Methyl-2-oxopentanoic acid + Thiamin diphosphate <=> 2-Methyl-1-hydroxybutyl-ThPP + CO2 (R07603, EC 1.2.4.4). Catalysed by 2-oxoisovalerate dehydrogenase E1 component subunit alpha: CFK40_10015; 2-oxoisovalerate dehydrogenase E1 component subunit beta: CFK40_10020.
Enzyme N6-(lipoyl)lysine + 2-Methyl-1-hydroxybutyl-ThPP => [Dihydrolipoyllysine-residue (2-methylpropanoyl)transferase] S-(2-methylbutanoyl)dihydrolipoyllysine + Thiamin diphosphate. 2-Methyl-1-hydroxybutyl-ThPP + Enzyme N6-(lipoyl)lysine <=> [Dihydrolipoyllysine-residue (2-methylpropanoyl)transferase] S-(2-methylbutanoyl)dihydrolipoyllysine + Thiamin diphosphate (R07604, EC 1.2.4.4). Catalysed by 2-oxoisovalerate dehydrogenase E1 component subunit alpha: CFK40_10015; 2-oxoisovalerate dehydrogenase E1 component subunit beta: CFK40_10020.
[Dihydrolipoyllysine-residue (2-methylpropanoyl)transferase] S-(2-methylbutanoyl)dihydrolipoyllysine => (S)-2-Methylbutanoyl-CoA + Enzyme N6-(dihydrolipoyl)lysine. (S)-2-Methylbutanoyl-CoA + Enzyme N6-(dihydrolipoyl)lysine <=> CoA + [Dihydrolipoyllysine-residue (2-methylpropanoyl)transferase] S-(2-methylbutanoyl)dihydrolipoyllysine (R03174, EC 2.3.1.168). Catalysed by 2-oxoisovalerate dehydrogenase E2 component (dihydrolipoyl transacylase): CFK40_10025.
(S)-2-Methylbutanoyl-CoA => 2-Methylbut-2-enoyl-CoA. (S)-2-Methylbutanoyl-CoA + Acceptor <=> 2-Methylbut-2-enoyl-CoA + Reduced acceptor (R03172, EC 1.3.8.1, 1.3.8.7). Catalysed by butyryl-CoA dehydrogenase: CFK40_02985; acyl-CoA dehydrogenase: CFK40_15010, CFK40_17780.
2-Methylacetoacetyl-CoA => Propanoyl-CoA + Acetyl-CoA. Propanoyl-CoA + Acetyl-CoA <=> CoA + 2-Methylacetoacetyl-CoA (R00927, EC 2.3.1.16). Catalysed by acetyl-CoA acyltransferase: CFK40_07275, CFK40_15005.
Acetyl-CoA <=> Acetoacetyl-CoA. 2 Acetyl-CoA <=> CoA + Acetoacetyl-CoA (R00238, EC 2.3.1.16, 2.3.1.9). Catalysed by acetyl-CoA C-acetyltransferase: CFK40_02970, CFK40_14345, CFK40_18320, CFK40_20175; acetyl-CoA acyltransferase: CFK40_07275, CFK40_15005.
Acetyl-CoA + Acetoacetyl-CoA => (S)-3-Hydroxy-3-methylglutaryl-CoA. (S)-3-Hydroxy-3-methylglutaryl-CoA + CoA <=> Acetyl-CoA + H2O + Acetoacetyl-CoA (R01978, EC 2.3.3.10). Catalysed by hydroxymethylglutaryl-CoA synthase: CFK40_15140.
[Dihydrolipoyllysine-residue (2-methylpropanoyl)transferase] S-(2-methylpropanoyl)dihydrolipoyllysine => 2-Methylpropanoyl-CoA + Enzyme N6-(dihydrolipoyl)lysine. 2-Methylpropanoyl-CoA + Enzyme N6-(dihydrolipoyl)lysine <=> CoA + [Dihydrolipoyllysine-residue (2-methylpropanoyl)transferase] S-(2-methylpropanoyl)dihydrolipoyllysine (R02662, EC 2.3.1.168). Catalysed by 2-oxoisovalerate dehydrogenase E2 component (dihydrolipoyl transacylase): CFK40_10025.
2-Methylpropanoyl-CoA => 2-Methylprop-2-enoyl-CoA. 2-Methylpropanoyl-CoA + Acceptor <=> 2-Methylprop-2-enoyl-CoA + Reduced acceptor (R02661, EC 1.3.8.1, 1.3.8.7). Catalysed by butyryl-CoA dehydrogenase: CFK40_02985; acyl-CoA dehydrogenase: CFK40_15010, CFK40_17780.
(S)-3-Hydroxyisobutyrate <=> (S)-Methylmalonate semialdehyde. (S)-3-Hydroxyisobutyrate + NAD+ <=> (S)-Methylmalonate semialdehyde + NADH + H+ (R05066, EC 1.1.1.31). Catalysed by 3-hydroxyisobutyrate dehydrogenase: CFK40_20155.
(S)-Methylmalonate semialdehyde => Methylmalonate. (S)-Methylmalonate semialdehyde + NAD+ + H2O <=> Methylmalonate + NADH + H+ (R03869, EC 1.2.1.3). Catalysed by aldehyde dehydrogenase (NAD+): CFK40_05825, CFK40_10160, CFK40_14560, CFK40_14960, CFK40_15225, CFK40_17260.
Acetoacetate => Acetoacetyl-CoA. ATP + Acetoacetate + CoA <=> AMP + Diphosphate + Acetoacetyl-CoA (R01357, EC 6.2.1.16). Catalysed by acetoacetyl-CoA synthetase: CFK40_00030.
L-Valine <=> 3-Methyl-2-oxobutanoic acid. L-Valine + 2-Oxoglutarate <=> 3-Methyl-2-oxobutanoic acid + L-Glutamate (R01214, EC 2.6.1.42). Catalysed by branched-chain amino acid aminotransferase: CFK40_13935.
L-Valine <=> 3-Methyl-2-oxobutanoic acid. L-Valine + H2O + NAD+ <=> 3-Methyl-2-oxobutanoic acid + Ammonia + NADH + H+ (R01434, EC 1.4.1.9). Catalysed by leucine dehydrogenase: CFK40_10000.
2-Methyl-3-oxopropanoate => Propanoyl-CoA. 2-Methyl-3-oxopropanoate + CoA + NAD+ <=> Propanoyl-CoA + CO2 + NADH + H+ (R00922, EC 1.2.1.27). Catalysed by malonate-semialdehyde dehydrogenase (acetylating) / methylmalonate-semialdehyde dehydrogenase: mmsA (CFK40_04550), mmsA (CFK40_05265), mmsA (CFK40_19540).
L-Isoleucine <=> (S)-3-Methyl-2-oxopentanoic acid. L-Isoleucine + 2-Oxoglutarate <=> (S)-3-Methyl-2-oxopentanoic acid + L-Glutamate (R02199, EC 2.6.1.42). Catalysed by branched-chain amino acid aminotransferase: CFK40_13935.
L-3-Aminoisobutanoate <=> (S)-Methylmalonate semialdehyde. L-3-Aminoisobutanoate + 2-Oxoglutarate <=> (S)-Methylmalonate semialdehyde + L-Glutamate (R04188, EC 2.6.1.22). Catalysed by 4-aminobutyrate aminotransferase / (S)-3-amino-2-methylpropionate transaminase / 5-aminovalerate transaminase: CFK40_14990.
